Organism: Viridothelium virens. Proteins placed by automatic annotation (unreviewed entries).

Sub-pathway: (S)-dihydroorotate from bicarbonate
Step 2 of 3: aspartate carbamoyltransferase (EC 2.1.3.2); carbamoyl-phosphate synthase (glutamine-hydrolyzing) (EC 6.3.5.5); carbamoyl-phosphate synthase (ammonia) (EC 6.3.4.16); glutaminase (EC 3.5.1.2). Genes: EV356DRAFT_509392 (A0A6A6GWY0)
  carbamoyl phosphate + L-aspartate = N-carbamoyl-L-aspartate + phosphate + H(+) [RHEA:20013]
  hydrogencarbonate + L-glutamine + 2 ATP + H2O = carbamoyl phosphate + L-glutamate + 2 ADP + phosphate + 2 H(+) [RHEA:18633]
  hydrogencarbonate + NH4(+) + 2 ATP = carbamoyl phosphate + 2 ADP + phosphate + 2 H(+) [RHEA:18029]
  L-glutamine + H2O = L-glutamate + NH4(+) [RHEA:15889]

Sub-pathway: orotate from (S)-dihydroorotate (quinone route)
Step 1 of 1: dihydroorotate dehydrogenase (quinone) (EC 1.3.5.2). Genes: EV356DRAFT_523104 (A0A6A6HBX5)
  (S)-dihydroorotate + a quinone = orotate + a quinol [RHEA:30187]

Sub-pathway: UMP from orotate
Step 1 of 2: orotate phosphoribosyltransferase (EC 2.4.2.10). Genes: EV356DRAFT_42539 (A0A6A6HGW4)
  orotidine 5'-phosphate + diphosphate = orotate + 5-phospho-alpha-D-ribose 1-diphosphate [RHEA:10380]
Step 2 of 2: orotidine-5'-phosphate decarboxylase (EC 4.1.1.23). Genes: EV356DRAFT_551969 (A0A6A6H035)
  orotidine 5'-phosphate + H(+) = UMP + CO2 [RHEA:11596]

Not placed at a step:
Other members. Genes: EV356DRAFT_456786 (A0A6A6GTL9)

Pathway: UMP biosynthesis via de novo pathway (pyrimidine metabolism) in Viridothelium virens.
